Organism: Mycolicibacterium brisbanense. Proteins placed by automatic annotation (unreviewed entries).

Sub-pathway: protein N(6)-(lipoyl)lysine from octanoyl-[acyl-carrier-protein]
Step 1 of 2: lipoyl(octanoyl) transferase (EC 2.3.1.181). Genes: lipB (RMCB_7062, A0A100W780)
  octanoyl-[ACP] + L-lysyl-[protein] = N(6)-octanoyl-L-lysyl-[protein] + holo-[ACP] + H(+) [RHEA:17665]
Step 2 of 2: lipoyl synthase (EC 2.8.1.8). Genes: lipA (RMCB_4817, A0A100W349), lipA (RMCB_7061, A0A100W7E5)
  [[Fe-S] cluster scaffold protein carrying a second [4Fe-4S](2+) cluster] + N(6)-octanoyl-L-lysyl-[protein] + 2 oxidized [2Fe-2S]-[ferredoxin] + 2 S-adenosyl-L-methionine + 4 H(+) = [[Fe-S] cluster scaffold protein] + N(6)-[(R)-dihydrolipoyl]-L-lysyl-[protein] + 4 Fe(3+) + 2 hydrogen sulfide + 2 5'-deoxyadenosine + 2 L-methionine + 2 reduced [2Fe-2S]-[ferredoxin] [RHEA:16585]

Pathway: protein lipoylation via endogenous pathway (protein modification) in Mycolicibacterium brisbanense.
